Clusters of the STRING functional association network
Organism: Trypanosoma theileri

MAPK cascade, and Protein kinase, ATP binding site: TM35_000751190, TM35_000391950, TM35_000341760, TM35_000341650, TM35_000251240, TM35_000191950, TM35_000162010, TM35_000153130, TM35_000152040, TM35_000141240, TM35_000121800, TM35_000112840, TM35_000061510, TM35_000074730, TM35_000074440, TM35_000044590, TM35_000032710, TM35_000031160, TM35_000021130, TM35_000022630, TM35_000023570, TM35_000011890, TM35_000024490, TM35_000013340, TM35_000023560, TM35_000014670
MAPK cascade, and Kinase-like: TM35_000751190, TM35_000341760, TM35_000341650, TM35_000251240, TM35_000191950, TM35_000162010, TM35_000153130, TM35_000152040, TM35_000141240, TM35_000121800, TM35_000061510, TM35_000074730, TM35_000074440, TM35_000032710, TM35_000031160, TM35_000022630, TM35_000011890, TM35_000024490, TM35_000013340, TM35_000014670
Mixed, incl. MAPK cascade, and Kinase-like: TM35_000751190, TM35_000341650, TM35_000191950, TM35_000162010, TM35_000141240, TM35_000121800, TM35_000061510, TM35_000032710, TM35_000011890, TM35_000024490
Mixed, incl. Kinase-like, and Mitogen-activated protein (MAP) kinase, conserved site: TM35_000341650, TM35_000191950, TM35_000141240, TM35_000061510, TM35_000024490
Mixed, incl. CAP Gly-rich domain, and Tyrosine-protein kinase, active site: TM35_000751190, TM35_000162010, TM35_000121800, TM35_000032710, TM35_000011890
MAPK cascade, and Attenuation phase: TM35_000341760, TM35_000251240, TM35_000153130, TM35_000074440, TM35_000031160, TM35_000022630, TM35_000014670
Serine/threonine-protein kinase Atg1-like, and Pleckstrin homology domain: TM35_000112840, TM35_000044590, TM35_000021130, TM35_000023570, TM35_000023560
Mixed, incl. Protein phosphatase 2C family, and EF-hand, calcium binding motif: TM35_002181000, TM35_000421460, TM35_000421270, TM35_000351760, TM35_000361830, TM35_000282020, TM35_000271760, TM35_000191820, TM35_000192240, TM35_000162300, TM35_000181270, TM35_000152460, TM35_000132690, TM35_000093220, TM35_000084550, TM35_000073960, TM35_000074710, TM35_000053280, TM35_000053890, TM35_000042690, TM35_000044820, TM35_000034070, TM35_000024120, TM35_000021190, TM35_000022550, TM35_000024450, TM35_000015080, TM35_000015260
Mixed, incl. Protein phosphatase 2C family, and KA1 domain/Ssp2, C-terminal: TM35_002181000, TM35_000421460, TM35_000421270, TM35_000351760, TM35_000361830, TM35_000271760, TM35_000191820, TM35_000192240, TM35_000162300, TM35_000132690, TM35_000093220, TM35_000084550, TM35_000073960, TM35_000074710, TM35_000053280, TM35_000053890, TM35_000044820, TM35_000034070, TM35_000021190, TM35_000022550, TM35_000024450, TM35_000015260
Mixed, incl. KA1 domain/Ssp2, C-terminal, and Peptidyl-threonine dephosphorylation: TM35_002181000, TM35_000421460, TM35_000421270, TM35_000361830, TM35_000191820, TM35_000162300, TM35_000132690, TM35_000093220, TM35_000084550, TM35_000073960, TM35_000074710, TM35_000053280, TM35_000044820, TM35_000034070, TM35_000021190, TM35_000024450
Mixed, incl. KA1 domain/Ssp2, C-terminal, and Energy dependent regulation of mTOR by LKB1-AMPK: TM35_000421270, TM35_000191820, TM35_000162300, TM35_000132690, TM35_000093220, TM35_000084550, TM35_000073960, TM35_000074710, TM35_000044820, TM35_000024450
Energy dependent regulation of mTOR by LKB1-AMPK, and KA1 domain/Ssp2, C-terminal: TM35_000421270, TM35_000132690, TM35_000093220, TM35_000084550, TM35_000073960
Mixed, incl. MAPK6/MAPK4 signaling, and Cysteine-type deubiquitinase activity: TM35_001191000, TM35_000431330, TM35_000432060, TM35_000281910, TM35_000281960, TM35_000242230, TM35_000221560, TM35_000222500, TM35_000192220, TM35_000121240, TM35_000101420, TM35_000093040, TM35_000081570, TM35_000032270, TM35_000032410, TM35_000012900
Mixed, incl. MAPK6/MAPK4 signaling, and Polo-like kinase mediated events: TM35_001191000, TM35_000432060, TM35_000281910, TM35_000242230, TM35_000192220, TM35_000121240, TM35_000081570, TM35_000032270, TM35_000032410, TM35_000012900
Mixed, incl. Polo-like kinase mediated events, and Nucleosome assembly protein (NAP): TM35_000242230, TM35_000121240, TM35_000081570, TM35_000032410, TM35_000012900
Mixed, incl. Lysine degradation, and Histone deacetylation: TM35_000801090, TM35_000441780, TM35_000431720, TM35_000431550, TM35_000481310, TM35_000391390, TM35_000391890, TM35_000371250, TM35_000351880, TM35_000361970, TM35_000341280, TM35_000331220, TM35_000322120, TM35_000341320, TM35_000322030, TM35_000332360, TM35_000321350, TM35_000322040, TM35_000282110, TM35_000291950, TM35_000292400, TM35_000281970, TM35_000221130, TM35_000191890, TM35_000192010, TM35_000192310, TM35_000202370, TM35_000173170, TM35_000162630, TM35_000151980, TM35_000152480, TM35_000151440, TM35_000142520, TM35_000162870, TM35_000132100, TM35_000122060, TM35_000142810, TM35_000143010, TM35_000132140, TM35_000092840, TM35_000092830, TM35_000082940, TM35_000083480, TM35_000051130, TM35_000051810, TM35_000041720, TM35_000042140, TM35_000032240, TM35_000044530, TM35_000022330, TM35_000021150, TM35_000025240, TM35_000013940
Cysteine-type deubiquitinase activity, and Rhodanese Homology Domain: TM35_000431330, TM35_000281960, TM35_000221560, TM35_000222500, TM35_000101420, TM35_000093040
Mixed, incl. Peptidyl-serine modification, and PAS domain: TM35_000541200, TM35_000541210, TM35_000481230, TM35_000352100, TM35_000311620, TM35_000291280, TM35_000291540, TM35_000281580, TM35_000291750, TM35_000281570, TM35_000281590, TM35_000271910, TM35_000271730, TM35_000281550, TM35_000281560, TM35_000202110, TM35_000171070, TM35_000182350, TM35_000201890, TM35_000172860, TM35_000142230, TM35_000121360, TM35_000111470, TM35_000111740, TM35_000064570, TM35_000051680, TM35_000043610, TM35_000042070, TM35_000041440, TM35_000043970, TM35_000032700, TM35_000032480, TM35_000024420, TM35_000024840
Mixed, incl. Peptidyl-serine modification, and PAS domain: TM35_000541200, TM35_000541210, TM35_000481230, TM35_000352100, TM35_000311620, TM35_000291280, TM35_000291540, TM35_000281580, TM35_000291750, TM35_000281590, TM35_000271730, TM35_000281550, TM35_000281560, TM35_000202110, TM35_000171070, TM35_000182350, TM35_000201890, TM35_000172860, TM35_000121360, TM35_000111470, TM35_000064570, TM35_000051680, TM35_000042070, TM35_000041440, TM35_000043970, TM35_000032700, TM35_000032480, TM35_000024420, TM35_000024840
Mixed, incl. Lysine degradation, and Histone deacetylation: TM35_000441780, TM35_000431720, TM35_000431550, TM35_000481310, TM35_000391390, TM35_000391890, TM35_000371250, TM35_000341280, TM35_000322120, TM35_000341320, TM35_000322030, TM35_000321350, TM35_000322040, TM35_000282110, TM35_000291950, TM35_000292400, TM35_000281970, TM35_000221130, TM35_000191890, TM35_000192010, TM35_000192310, TM35_000202370, TM35_000173170, TM35_000162630, TM35_000151980, TM35_000151440, TM35_000142520, TM35_000162870, TM35_000132100, TM35_000122060, TM35_000142810, TM35_000143010, TM35_000132140, TM35_000092840, TM35_000092830, TM35_000082940, TM35_000083480, TM35_000051130, TM35_000051810, TM35_000041720, TM35_000042140, TM35_000032240, TM35_000044530, TM35_000022330, TM35_000021150, TM35_000025240, TM35_000013940
Mixed, incl. Peptidyl-threonine modification, and Serine/Threonine protein kinases, catalytic domain: TM35_000541200, TM35_000541210, TM35_000481230, TM35_000352100, TM35_000311620, TM35_000291280, TM35_000291540, TM35_000291750, TM35_000271730, TM35_000281560, TM35_000171070, TM35_000201890, TM35_000172860, TM35_000121360, TM35_000111470, TM35_000064570, TM35_000051680, TM35_000042070, TM35_000041440, TM35_000043970, TM35_000032700, TM35_000032480, TM35_000024420, TM35_000024840
Peptidyl-threonine modification, and Peptidyl-serine modification: TM35_000541200, TM35_000541210, TM35_000481230, TM35_000352100, TM35_000291280, TM35_000291540, TM35_000291750, TM35_000271730, TM35_000201890, TM35_000111470, TM35_000041440, TM35_000032700, TM35_000032480, TM35_000024840
Peptidyl-serine modification, and Serine/Threonine protein kinases, catalytic domain: TM35_000541200, TM35_000541210, TM35_000481230, TM35_000291280, TM35_000291540, TM35_000111470, TM35_000032700, TM35_000024840
Peptidyl-threonine modification: TM35_000352100, TM35_000291750, TM35_000201890, TM35_000041440, TM35_000032480
Mixed, incl. Lysine degradation, and Histone deacetylation: TM35_000441780, TM35_000431720, TM35_000431550, TM35_000481310, TM35_000391390, TM35_000391890, TM35_000371250, TM35_000341280, TM35_000322120, TM35_000322030, TM35_000321350, TM35_000322040, TM35_000282110, TM35_000291950, TM35_000292400, TM35_000281970, TM35_000221130, TM35_000191890, TM35_000192010, TM35_000192310, TM35_000202370, TM35_000173170, TM35_000162630, TM35_000151980, TM35_000151440, TM35_000142520, TM35_000162870, TM35_000132100, TM35_000122060, TM35_000143010, TM35_000092840, TM35_000092830, TM35_000082940, TM35_000083480, TM35_000051130, TM35_000051810, TM35_000042140, TM35_000032240, TM35_000044530, TM35_000021150, TM35_000025240
Mixed, incl. Serine-threonine/tyrosine-protein kinase, catalytic domain, and Nucleotide cyclase: TM35_000311620, TM35_000171070, TM35_000042070, TM35_000043970, TM35_000024420
Mixed, incl. Protein tyrosine/serine/threonine phosphatase activity, and Domain with 2 conserved Trp (W) residues: TM35_000461350, TM35_000421030, TM35_000411980, TM35_000331190, TM35_000381340, TM35_000361890, TM35_000312010, TM35_000302050, TM35_000281080, TM35_000281310, TM35_000311850, TM35_000251490, TM35_000231240, TM35_000211100, TM35_000221720, TM35_000231700, TM35_000172380, TM35_000171750, TM35_000181260, TM35_000162830, TM35_000162560, TM35_000151940, TM35_000122110, TM35_000111090, TM35_000132540, TM35_000112620, TM35_000101620, TM35_000111940, TM35_000082740, TM35_000082500, TM35_000082900, TM35_000071300, TM35_000073470, TM35_000075120, TM35_000073870, TM35_000042310, TM35_000054590, TM35_000045150, TM35_000042040, TM35_000011750, TM35_000013360, TM35_000015780, TM35_000016930, TM35_000014400
Mixed, incl. Protein tyrosine/serine/threonine phosphatase activity, and Domain with 2 conserved Trp (W) residues: TM35_000461350, TM35_000411980, TM35_000331190, TM35_000381340, TM35_000361890, TM35_000281310, TM35_000311850, TM35_000251490, TM35_000231240, TM35_000211100, TM35_000221720, TM35_000231700, TM35_000172380, TM35_000171750, TM35_000162830, TM35_000151940, TM35_000122110, TM35_000111090, TM35_000132540, TM35_000112620, TM35_000101620, TM35_000082740, TM35_000082500, TM35_000073470, TM35_000075120, TM35_000073870, TM35_000042310, TM35_000054590, TM35_000045150, TM35_000011750, TM35_000013360, TM35_000016930, TM35_000014400
Mixed, incl. Protein tyrosine/serine/threonine phosphatase activity, and Domain with 2 conserved Trp (W) residues: TM35_000461350, TM35_000411980, TM35_000331190, TM35_000381340, TM35_000361890, TM35_000281310, TM35_000311850, TM35_000251490, TM35_000231240, TM35_000221720, TM35_000231700, TM35_000172380, TM35_000171750, TM35_000162830, TM35_000151940, TM35_000132540, TM35_000112620, TM35_000101620, TM35_000082740, TM35_000082500, TM35_000073470, TM35_000075120, TM35_000073870, TM35_000042310, TM35_000045150, TM35_000013360, TM35_000016930
Mixed, incl. Lysine degradation, and Histone deacetylation: TM35_000441780, TM35_000431720, TM35_000431550, TM35_000481310, TM35_000391390, TM35_000391890, TM35_000371250, TM35_000341280, TM35_000322030, TM35_000321350, TM35_000322040, TM35_000282110, TM35_000291950, TM35_000292400, TM35_000281970, TM35_000221130, TM35_000191890, TM35_000202370, TM35_000173170, TM35_000162630, TM35_000151980, TM35_000151440, TM35_000142520, TM35_000162870, TM35_000122060, TM35_000143010, TM35_000082940, TM35_000083480, TM35_000051130, TM35_000042140, TM35_000032240, TM35_000044530, TM35_000021150, TM35_000025240
Protein tyrosine/serine/threonine phosphatase activity, and Signaling by Hippo: TM35_000461350, TM35_000411980, TM35_000331190, TM35_000381340, TM35_000361890, TM35_000311850, TM35_000251490, TM35_000231240, TM35_000162830, TM35_000151940, TM35_000132540, TM35_000112620, TM35_000101620, TM35_000082740, TM35_000082500, TM35_000042310
Signaling by Hippo, and Domain with 2 conserved Trp (W) residues: TM35_000461350, TM35_000411980, TM35_000331190, TM35_000361890, TM35_000231240, TM35_000162830, TM35_000151940, TM35_000132540, TM35_000101620, TM35_000042310
Signaling by Hippo, and Scaffold protein salvador: TM35_000331190, TM35_000361890, TM35_000151940, TM35_000132540, TM35_000042310
FCERI mediated MAPK activation, and Dual specificity phosphatase, catalytic domain: TM35_000381340, TM35_000311850, TM35_000251490, TM35_000112620, TM35_000082740
Ubiquitin specific protease, conserved site: TM35_000221720, TM35_000172380, TM35_000073870, TM35_000045150, TM35_000013360, TM35_000016930
Mixed, incl. PKMTs methylate histone lysines, and Nucleosome: TM35_000441780, TM35_000431720, TM35_000431550, TM35_000481310, TM35_000391390, TM35_000371250, TM35_000321350, TM35_000291950, TM35_000191890, TM35_000202370, TM35_000173170, TM35_000162870, TM35_000143010, TM35_000083480, TM35_000051130, TM35_000042140, TM35_000032240, TM35_000044530, TM35_000021150, TM35_000025240
Mixed, incl. Peptidyl-serine modification, and DNA photolyase: TM35_000421030, TM35_000312010, TM35_000302050, TM35_000281080, TM35_000181260, TM35_000162560, TM35_000111940, TM35_000082900, TM35_000071300, TM35_000042040, TM35_000015780
DNA photolyase, and Peptidyl-serine modification: TM35_000421030, TM35_000312010, TM35_000082900, TM35_000071300, TM35_000042040, TM35_000015780
PKMTs methylate histone lysines, and Nucleosome: TM35_000441780, TM35_000431720, TM35_000391390, TM35_000371250, TM35_000321350, TM35_000191890, TM35_000202370, TM35_000173170, TM35_000162870, TM35_000051130, TM35_000042140, TM35_000032240, TM35_000044530, TM35_000021150, TM35_000025240
Mostly uncharacterized, incl. Cilium movement, and Sperm tail: TM35_001091060, TM35_000541300, TM35_000441170, TM35_000411720, TM35_000461690, TM35_000391100, TM35_000341540, TM35_000381250, TM35_000381940, TM35_000311290, TM35_000302310, TM35_000291760, TM35_000231280, TM35_000231730, TM35_000211730, TM35_000191860, TM35_000171450, TM35_000162700, TM35_000151080, TM35_000111920, TM35_000101160, TM35_000083110, TM35_000083710, TM35_000073190, TM35_000063800, TM35_000051600, TM35_000054460, TM35_000045290, TM35_000023140, TM35_000024370, TM35_000012000, TM35_000016740
